Glycerol degradation via glycerol kinase pathway in Pandoraea communis

Class: Polyol metabolism. Proteins placed by automatic annotation (unreviewed entries).

Sub-pathway: sn-glycerol 3-phosphate from glycerol
Step 1 of 1: glycerol kinase (EC 2.7.1.30). Genes: glpK (PCO31111_01123, A0A5E4T172)
  glycerol + ATP = sn-glycerol 3-phosphate + ADP + H(+) [RHEA:21644]
